ecModel_batch_curated (Yeast-Species-GEMs, ec_Kluyveromyces_lactis_GEM): Folate biosynthesis
Organism: Kluyveromyces lactis
13 reactions and 8 genes.

1. 4-amino-4-deoxychorismate synthase (r_0066), EC 2.6.1.85
   chorismate + L-glutamine -> 4-amino-4-deoxychorismate + L-glutamate  (cytoplasm)
   Genes: ABZ1

2. dihydrofolate synthase (No1) (r_0346No1)
   7,8-dihydropteroate + ATP + L-glutamate + 0.022878 prot_Q6CVF4 -> ADP + dihydrofolic acid + H+ + phosphate  (cytoplasm)
   Genes: FOL3

3. dihydrofolate reductase (r_0344), EC 1.5.1.3
   dihydrofolic acid + H+ + NADPH -> NADP(+) + THF  (cytoplasm)
   Genes: DFR1

4. tetrahydrofolate:L-glutamate gamma-ligase (ADP-forming) (No1) (r_1031No1)
   ATP + L-glutamate + THF + 0.00013889 prot_Q6CKE5 -> 5,6,7,8-tetrahydrofolyl-L-glutamic acid + ADP + H+ + phosphate  (cytoplasm)
   Genes: MET7

5. tetrahydrofolate:L-glutamate gamma-ligase (ADP-forming) (reversible) (No1) (r_1031_REVNo1)
   5,6,7,8-tetrahydrofolyl-L-glutamic acid + ADP + H+ + phosphate + 0.00013889 prot_Q6CKE5 -> ATP + L-glutamate + THF  (cytoplasm)
   Genes: MET7

6. dihydrofolate reductase (r_0345), EC 1.5.1.3
   dihydrofolic acid + H+ + NADPH -> NADP(+) + THF  (mitochondrion)
   Genes: DFR1

7. dihydroneopterin aldolase (r_0347), EC 2.5.1.15, 2.7.6.3, 4.1.2.25
   7,8-dihydroneopterin -> 2-amino-6-(hydroxymethyl)-7,8-dihydropteridin-4-ol + glycolaldehyde  (mitochondrion)
   Genes: FOL1

8. 2-amino-4-hydroxy-6-hydroxymethyldihydropteridine diphosphokinase (r_0017), EC 2.5.1.15, 2.7.6.3, 4.1.2.25
   2-amino-6-(hydroxymethyl)-7,8-dihydropteridin-4-ol + ATP -> (2-amino-4-hydroxy-7,8-dihydropteridin-6-yl)methyl trihydrogen diphosphate + AMP + H+  (mitochondrion)
   Genes: FOL1

9. dihydropteroate synthase (r_0351), EC 2.5.1.15, 2.7.6.3, 4.1.2.25
   (2-amino-4-hydroxy-7,8-dihydropteridin-6-yl)methyl trihydrogen diphosphate + 4-aminobenzoate -> 7,8-dihydropteroate + diphosphate  (mitochondrion)
   Genes: FOL1

10. dihydropteroate synthase (r_0350), EC 2.5.1.15, 2.7.6.3, 4.1.2.25
   2-amino-6-(hydroxymethyl)-7,8-dihydropteridin-4-ol + 4-aminobenzoate -> 7,8-dihydropteroate + H2O  (mitochondrion)
   Genes: FOL1

11. GTP cyclohydrolase I (r_0524), EC 3.5.4.16
   GTP + H2O -> 7,8-dihydroneopterin 3'-triphosphate + formate + H+  (cytoplasm)
   Genes: FOL2

12. alkaline phosphatase (dihydroneopterin) (No1) (r_0188No1)
   7,8-dihydroneopterin 3'-triphosphate + 3 H2O + 1.2346e-07 prot_Q6CNG1 -> 7,8-dihydroneopterin + 2 H+ + 3 phosphate  (cytoplasm)
   Genes: PHO8

13. GTP cyclohydrolase II (r_0525), EC 3.5.4.25
   GTP + 3 H2O -> 2,5-diamino-4-hydroxy-6-(5-phosphoribosylamino)pyrimidine + diphosphate + formate + 2 H+  (cytoplasm)
   Genes: RIB1

Genes: FOL1, ABZ1, DFR1, FOL2, RIB1, PHO8, FOL3, MET7